One subsystem of 1944633.3 (emmamglass/ProbioticsAndWomensHealth), a genome-scale metabolic model of Ornithinibacillus massiliensis: 19 reactions and 28 genes.
The model file names no subsystems; reactions are grouped by the subsystem or pathway that their identifiers have in BiGG, VMH, KEGG or MetaCyc, so a group may be only a fragment of its pathway.
Identifiers like vhl:BME96_02845 are KEGG genes, often of other species, which seem to stand in for this genome's matching genes.

1. (S)-1-Pyrroline-5-Carboxylate:Nadp+ Oxidoreductase, EC 1.5.1.12
   1-Pyrroline-5-carboxylate + 2 H2O + NADP ⇌ NADPH + L-Glutamate + H+  (cytosol)
   Genes: vhl:BME96_02845 or pbs:Plabr_2626

2. 1-Pyrroline-5-Carboxylate Dehydrogenase, EC 1.5.1.12
   2 H2O + NAD + 1-Pyrroline-5-carboxylate ⇌ NADH + L-Glutamate + H+  (cytosol)
   Genes: vhl:BME96_02845 or pbs:Plabr_2626

3. L-Glutamate:NAD+ oxidoreductase (deaminating), EC 1.4.1.2, 1.4.1.3, 1.4.1.4
   H2O + NAD + L-Glutamate ⇌ NADH + NH3 + 2-Oxoglutarate + H+  (cytosol)
   Genes: vir:X953_10740 or vne:CFK40_13480

4. 2-oxoglutarate-glutamate aminotransferase, EC 2.6.1.1
   L-Aspartate + 2-Oxoglutarate ⇌ Oxaloacetate + L-Glutamate  (cytosol)
   Genes: vne:CFK40_11185

5. GOGAT, EC 1.4.1.13
   NADP + 2 L-Glutamate ⇌ NADPH + 2-Oxoglutarate + L-Glutamine + H+  (cytosol)
   Genes: panc:E2636_17115 or fnf:BSQ88_05515 or jeo:JMA_34180

6. Glutamate Dehydrogenase 2, EC 1.4.1.3, 1.4.1.4
   H2O + NADP + L-Glutamate ⇌ NADPH + NH3 + 2-Oxoglutarate + H+  (cytosol)
   Genes: panc:E2636_17115 or fnf:BSQ88_05515 or jeo:JMA_34180 or vne:CFK40_13480 or dpr:Despr_2778

7. 2-Oxoglutaramate amidohydrolase, EC 3.5.1.-, 3.5.1.111, 3.5.1.3
   2-Oxoglutaramate + H2O ⇌ NH3 + 2-Oxoglutarate  (cytosol)
   Genes: meg:DKB62_03995

8. GLUN, EC 3.5.1.2, 3.5.1.38, 6.3.5.4
   H2O + L-Glutamine → NH3 + L-Glutamate  (cytosol)
   Genes: haxi:HAALTHF_04080n or vhl:BME96_03095 or oih:OB1490 or vne:CFK40_12820

9. Glutamate-Ammonia Ligase, EC 6.3.1.2
   ATP + NH3 + L-Glutamate → ADP + Phosphate + L-Glutamine + H+  (cytosol)
   Genes: vpn:A21D_03560

10. AS, EC 6.3.5.4
   H2O + ATP + L-Aspartate + L-Glutamine → PPi + AMP + L-Glutamate + 2 H+ + L-Asparagine  (cytosol)
   Genes: ocn:CUC15_15560 or vne:CFK40_05975 or vhl:BME96_17535

11. Glucosamine--Fructose-6-Phosphate Aminotransferase (Isomerizing), EC 2.6.1.16
   L-Glutamine + D-fructose-6-phosphate ⇌ L-Glutamate + D-Glucosamine phosphate  (cytosol)
   Genes: vir:X953_01315

12. ASNN, EC 3.5.1.1, 3.5.1.38
   L-Asparagine + H2O → NH3 + L-Aspartate  (cytosol)
   Genes: vhl:BME96_09620 or lec:LGMK_02530

13. Aspartate Racemase, EC 5.1.1.13
   L-Aspartate ⇌ D-Aspartate  (cytosol)
   Genes: vpn:A21D_01596 or bcoh:BC6307_22565

14. L-Aspartate ammonia-lyase, EC 3.5.1.38, 4.3.1.1
   L-Aspartate ⇌ NH3 + Fumarate  (cytosol)
   Genes: nev:NTE_00759

15. 2-Oxosuccinamate amidohydrolase, EC 3.5.1.-, 3.5.1.3
   2-Oxosuccinamate + H2O ⇌ NH3 + Oxaloacetate  (cytosol)
   Genes: meg:DKB62_03995

16. Alanine--Glyoxylate Aminotransferase, EC 2.6.1.44
   L-Alanine + Glyoxalate ⇌ Pyruvate + Glycine  (cytosol)
   Genes: pel:SAR11G3_01299

17. L-Alanine:NAD+ oxidoreductase (deaminating), EC 1.4.1.1
   H2O + NAD + L-Alanine ⇌ NADH + NH3 + Pyruvate + H+  (cytosol)
   Genes: kbs:EPA93_01995 or vil:CFK37_12775

18. Succinate-Semialdehyde Dehydrogenase (Nad(P)+), EC 1.2.1.16, 1.2.1.79
   4-Oxobutanoate + H2O + NADP ⇌ NADPH + Succinate + 2 H+  (cytosol)
   Genes: vhl:BME96_03070

19. Succinate-semialdehyde dehydrogenase, EC 1.2.1.16, 1.2.1.24
   H2O + NAD + 4-Oxobutanoate ⇌ NADH + Succinate + 2 H+  (cytosol)
   Genes: vhl:BME96_03070

Genes: vhl:BME96_02845, pbs:Plabr_2626, vir:X953_10740, vne:CFK40_13480, haxi:HAALTHF_04080n, vhl:BME96_03095, oih:OB1490, vne:CFK40_12820, vne:CFK40_11185, panc:E2636_17115, fnf:BSQ88_05515, jeo:JMA_34180, dpr:Despr_2778, vpn:A21D_01596, bcoh:BC6307_22565, pel:SAR11G3_01299, vhl:BME96_09620, lec:LGMK_02530, ocn:CUC15_15560, vne:CFK40_05975, vhl:BME96_17535, meg:DKB62_03995, nev:NTE_00759, kbs:EPA93_01995, vil:CFK37_12775, vpn:A21D_03560, vhl:BME96_03070, vir:X953_01315

Subsystem: Alanine, aspartate and glutamate metabolism